Pathway: Integrated stress response (ISR) signaling pathway - Campylobacter ornithocola
KEGG pathway coj04156
Organism: Campylobacter ornithocola (Prokaryotes > Bacteria > Campylobacterota > Campylobacter)
Derived from the reference map by orthology, which does not show that the pathway is active here.
Class: Cellular Processes > Cell growth and death

## Genes
dnaK (CORN_0999): molecular chaperone DnaK [K04043]
groEL (CORN_1100): 60 kD chaperonin (cpn60) [K04077; EC 5.6.1.7]
htpG (CORN_0793): molecular chaperone HtpG [K04079]
